L-valine biosynthesis in Halococcus salifodinae DSM 8989

Class: Amino-acid biosynthesis. Proteins placed by automatic annotation (unreviewed entries).

Sub-pathway: L-valine from pyruvate
Step 1 of 4: acetolactate synthase (EC 2.2.1.6). Genes: C450_10453 (M0N3L9)
  2 pyruvate + H(+) = (2S)-2-acetolactate + CO2 [RHEA:25249]
Step 2 of 4: ketol-acid reductoisomerase (NADP(+)) (EC 1.1.1.86); ketol-acid reductoisomerase [NAD(P)(+)] (EC 1.1.1.383); ketol-acid reductoisomerase (NAD(+)) (EC 1.1.1.382). Genes: ilvC (C450_10443, M0N784)
  (2R)-2,3-dihydroxy-3-methylbutanoate + NADP(+) = (2S)-2-acetolactate + NADPH + H(+) [RHEA:22068]
  (2R,3R)-2,3-dihydroxy-3-methylpentanoate + NADP(+) = (S)-2-ethyl-2-hydroxy-3-oxobutanoate + NADPH + H(+) [RHEA:13493]
  (2R)-2,3-dihydroxy-3-methylbutanoate + NAD(+) = (2S)-2-acetolactate + NADH + H(+) [RHEA:30627]
Step 3 of 4: dihydroxy-acid dehydratase (EC 4.2.1.9). Genes: ilvD (C450_09267, M0NA35)
  (2R,3R)-2,3-dihydroxy-3-methylpentanoate = (S)-3-methyl-2-oxopentanoate + H2O [RHEA:27694]
  (2R)-2,3-dihydroxy-3-methylbutanoate = 3-methyl-2-oxobutanoate + H2O [RHEA:24809]
Step 4 of 4: branched-chain-amino-acid transaminase (EC 2.6.1.42). Genes: ilvE (C450_02444, M0NET1)
  L-leucine + 2-oxoglutarate = 4-methyl-2-oxopentanoate + L-glutamate [RHEA:18321]
  L-isoleucine + 2-oxoglutarate = (S)-3-methyl-2-oxopentanoate + L-glutamate [RHEA:24801]
  L-valine + 2-oxoglutarate = 3-methyl-2-oxobutanoate + L-glutamate [RHEA:24813]

Not placed at a step:
Other members. Genes: C450_10448 (M0N3T4), C450_06545 (M0N8T8)
